A KEGG organism pathway
Organism: Siminovitchia fortis (Prokaryotes > Bacteria > Bacilli > Siminovitchia)
Genes are placed on KEGG's reference pathway by orthology. The organism may not use every step.

[Reactions]
  Chloroacetic acid => Glycolate. Chloroacetic acid + H2O <=> Glycolate + Hydrochloric acid (R05287, EC 3.8.1.2). Catalysed by 2-haloacid dehalogenase: QNH23_12515.

The pathway described above: Chlorocyclohexane and chlorobenzene degradation - Siminovitchia fortis
KEGG pathway sfor00361
Class: Metabolism > Xenobiotics biodegradation and metabolism
